L-leucine biosynthesis in Trichlorobacter thiogenes

Class: Amino-acid biosynthesis. Proteins placed by automatic annotation (unreviewed entries).

Sub-pathway: L-leucine from 3-methyl-2-oxobutanoate
Step 1 of 4: 2-isopropylmalate synthase (EC 2.3.3.13). Genes: leuA (SAMN02745119_00087, A0A1T4JV25)
  3-methyl-2-oxobutanoate + acetyl-CoA + H2O = (2S)-2-isopropylmalate + CoA + H(+) [RHEA:21524]
Step 2 of 4: 3-isopropylmalate dehydratase (EC 4.2.1.33). Genes: leuC (SAMN02745119_01131, A0A1T4M3M6)
  (2R,3S)-3-isopropylmalate = (2S)-2-isopropylmalate [RHEA:32287]
Step 3 of 4: 3-isopropylmalate dehydrogenase (EC 1.1.1.85). Genes: leuB (SAMN02745119_00573, A0A1T4KIE0)
  (2R,3S)-3-isopropylmalate + NAD(+) = 4-methyl-2-oxopentanoate + CO2 + NADH [RHEA:32271]
Step 4 of 4: branched-chain-amino-acid transaminase (EC 2.6.1.42). Genes: SAMN02745119_00795 (A0A1T4L722)
  L-leucine + 2-oxoglutarate = 4-methyl-2-oxopentanoate + L-glutamate [RHEA:18321]
  L-valine + 2-oxoglutarate = 3-methyl-2-oxobutanoate + L-glutamate [RHEA:24813]
  L-isoleucine + 2-oxoglutarate = (S)-3-methyl-2-oxopentanoate + L-glutamate [RHEA:24801]
